Aromatic amino acid biosynthesis in Escherichia coli O157 H7 str Sakai

Genome GCF_000008865.2 (Gammaproteobacteria); 17 of 23 orthologous groups present.

- AroG1, 3-deoxy-D-arabino-heptulosonate 7-phosphate (DAHP) synthase (COG0722; EC 2.5.1.54): ECs_0782 (NP_308809.1, 350 aa), ECs_2411 (NP_310438.1, 348 aa), ECs_3464 (NP_311491.1, 356 aa)
  D-erythrose 4-phosphate + phosphoenolpyruvate + H2O = 7-phospho-2-dehydro-3-deoxy-D-arabino-heptonate + phosphate
- AroB, 3-dehydroquinate synthetase (COG0337; EC 4.2.3.4): ECs_4231 (NP_312258.1, 362 aa)
  7-phospho-2-dehydro-3-deoxy-D-arabino-heptonate = 3-dehydroquinate + phosphate
- AroD, 3-dehydroquinate dehydratase (COG0710; EC 4.2.1.10): ECs_2400 (NP_310427.1, 252 aa)
  3-dehydroquinate = 3-dehydroshikimate + H2O
- AroE, Shikimate 5-dehydrogenase (COG0169; EC 1.1.1.25): ECs_2399 (NP_310426.1, 288 aa), ECs_4147 (NP_312174.1, 272 aa)
  shikimate + NADP(+) = 3-dehydroshikimate + NADPH + H(+)
- AroK, Shikimate kinase (COG0703; EC 2.7.1.71): ECs_0438 (NP_308465.1, 174 aa), ECs_4232 (NP_312259.3, 225 aa)
  shikimate + ATP = 3-phosphoshikimate + ADP + H(+)
- AroA, 5-enolpyruvylshikimate-3-phosphate synthase (COG0128; EC 2.5.1.19): ECs_0991 (NP_309018.1, 427 aa)
  3-phosphoshikimate + phosphoenolpyruvate = 5-O-(1-carboxyvinyl)-3-phosphoshikimate + phosphate
- AroC, Chorismate synthase (COG0082; EC 4.2.3.5): ECs_3213 (NP_311240.1, 361 aa)
  5-O-(1-carboxyvinyl)-3-phosphoshikimate = chorismate + phosphate
- PheA, Chorismate mutase (COG1605; EC 5.4.99.5): ECs_3462 (NP_311489.1, 386 aa), ECs_3463 (NP_311490.1, 373 aa)
  chorismate = prephenate
- PheA2, Prephenate dehydratase (COG0077; EC 4.2.1.51): ECs_3462 (NP_311489.1, 386 aa)
  prephenate + H(+) = 3-phenylpyruvate + CO2 + H2O
- TyrA, Prephenate dehydrogenase (COG0287; EC 1.3.1.12): ECs_3463 (NP_311490.1, 373 aa)
  prephenate + NAD(+) = 3-(4-hydroxyphenyl)pyruvate + CO2 + NADH
- TrpE, Anthranilate/para-aminobenzoate synthases component I (COG0147): ECs_1836 (NP_309863.1, 520 aa), ECs_2521 (NP_310548.1, 453 aa)
- PabA, Anthranilate/para-aminobenzoate synthase component II (glutamine amidotransferase) (COG0512): ECs_1835 (NP_309862.1, 531 aa), ECs_4211 (NP_312238.1, 187 aa)
- TrpD, Anthranilate phosphoribosyltransferase glycosyltransferase domain (COG0547; EC 2.4.2.18): ECs_0878 (NP_308905.1, 320 aa), ECs_1835 (NP_309862.1, 531 aa)
  N-(5-phospho-beta-D-ribosyl)anthranilate + diphosphate = 5-phospho-alpha-D-ribose 1-diphosphate + anthranilate
- TrpF, Phosphoribosylanthranilate isomerase (COG0135; EC 5.3.1.24): ECs_1834 (NP_309861.2, 452 aa)
  N-(5-phospho-beta-D-ribosyl)anthranilate = 1-(2-carboxyphenylamino)-1-deoxy-D-ribulose 5-phosphate
- TrpC, Indole-3-glycerol phosphate synthase (COG0134; EC 4.1.1.48): ECs_1834 (NP_309861.2, 452 aa)
  1-(2-carboxyphenylamino)-1-deoxy-D-ribulose 5-phosphate + H(+) = (1S,2R)-1-C-(indol-3-yl)glycerol 3-phosphate + CO2 + H2O
- TrpA, Tryptophan synthase alpha chain (COG0159; EC 4.2.1.20): ECs_1832 (NP_309859.1, 268 aa)
  (1S,2R)-1-C-(indol-3-yl)glycerol 3-phosphate + L-serine = D-glyceraldehyde 3-phosphate + L-tryptophan + H2O
- TrpB, Tryptophan synthase beta chain (COG0133; EC 4.2.1.20): ECs_1833 (NP_309860.1, 397 aa)
  (1S,2R)-1-C-(indol-3-yl)glycerol 3-phosphate + L-serine = D-glyceraldehyde 3-phosphate + L-tryptophan + H2O
Not found in this genome: AroGA (COG2876), AroG2 (COG3200), AroQ (COG0757), AroK2 (COG1685), AroH (COG4401), TrpB2 (COG1350)
